# Photosynthesis > photophosphorylation > ATP synthase complex > membrane CF0 subcomplex

Organism: Lupinus albus
Source: MapMan bin assignment (PLAZA 5.0)

Photosynthesis > photophosphorylation > ATP synthase complex > membrane CF0 subcomplex > subunit a (2):
Lalb_Chr07g0192171 Lalb_Chr09g0335341

Photosynthesis > photophosphorylation > ATP synthase complex > membrane CF0 subcomplex > subunit b (5):
Lalb_Chr03g0042651, Lalb_Chr07g0191421, Lalb_Chr07g0192191, Lalb_Chr08g0232621, Lalb_Chr09g0335321

Photosynthesis > photophosphorylation > ATP synthase complex > membrane CF0 subcomplex > subunit b_ (1):
Lalb_Chr08g0244131

Photosynthesis > photophosphorylation > ATP synthase complex > membrane CF0 subcomplex > subunit c (4):
Lalb_Chr00c45g0412721, Lalb_Chr08g0232631, Lalb_Chr00c31g0408381, Lalb_Chr09g0335331

Identifier: 1.1.9.1
Parent bin: Photosynthesis > photophosphorylation > ATP synthase complex
Child terms with annotated genes: Photosynthesis > photophosphorylation > ATP synthase complex > membrane CF0 subcomplex > subunit a (2); Photosynthesis > photophosphorylation > ATP synthase complex > membrane CF0 subcomplex > subunit b (5); Photosynthesis > photophosphorylation > ATP synthase complex > membrane CF0 subcomplex > subunit b_ (1); Photosynthesis > photophosphorylation > ATP synthase complex > membrane CF0 subcomplex > subunit c (4)
